# Carbohydrate metabolism > sucrose metabolism > translocation

Organism: Zea mays
Source: MapMan bin assignment (PLAZA 5.0)

Carbohydrate metabolism > sucrose metabolism > translocation > sucrose transporter (1):
- LOC100280251 (sucrose transporter 2)

Identifier: 3.1.3
Parent bin: Carbohydrate metabolism > sucrose metabolism
Child terms with annotated genes: Carbohydrate metabolism > sucrose metabolism > translocation > sucrose transporter (1)
